DNA damage response > nucleotide excision repair (NER) > global genome nucleotide excision repair (GG-NER) > multifunctional centrin (CEN1/2)
Hordeum vulgare, MapMan bin assignment (PLAZA 5.0)

Identifier: 14.6.1.1
Parent bin: DNA damage response > nucleotide excision repair (NER) > global genome nucleotide excision repair (GG-NER)

Genes assigned to this bin (2):
- Horvu_MOREX_2H01G204700
- Horvu_MOREX_7H01G675600
